Organism: Mycobacteroides franklinii. Proteins placed by automatic annotation (unreviewed entries).

Sub-pathway: acetyl-CoA from acetate
Step 1 of 2: acetate kinase (EC 2.7.2.1). Genes: ackA (CCUG63697_02506, A0A4R8R4C8)
  acetate + ATP = acetyl phosphate + ADP [RHEA:11352]
Step 2 of 2: phosphate acetyltransferase (EC 2.3.1.8). Genes: pta (CCUG63697_02507, A0A1S1L7K5)
  acetyl-CoA + phosphate = acetyl phosphate + CoA [RHEA:19521]

Pathway: acetyl-CoA biosynthesis (metabolic intermediate biosynthesis) in Mycobacteroides franklinii.
